Multi-process regulation > circadian clock system > regulatory protein (FIO1)
Oryza sativa Japonica Group, MapMan bin assignment (MapMan store resource 541)

Identifier: 27.1.8
Parent bin: Multi-process regulation > circadian clock system

Genes assigned to this bin (1):
- LOC4328120 (uncharacterized LOC4328120)
